Organism: Ceratophyllum demersum
Source: MapMan bin assignment (PLAZA 5.0)

Genes assigned to this bin (1):
- CDE02G1352

MapMan bin: DNA damage response > DNA damage sensing and signalling > DNA damage checkpoint activation > 9-1-1 DNA damage sensor complex > component RAD9
Identifier: 14.1.3.2.1
Parent bin: DNA damage response > DNA damage sensing and signalling > DNA damage checkpoint activation > 9-1-1 DNA damage sensor complex
